Transport, Outer Membrane in Isobaculum melis DSM 13760
Subsystem of EMBL GEMs Isobaculum melis DSM 13760, a genome-scale metabolic model of Isobaculum melis DSM 13760. It holds 5 reactions and 1 gene.
The model file names no subsystems; reactions are grouped by the subsystem or pathway that their identifiers have in BiGG, VMH, KEGG or MetaCyc, so a group may be only a fragment of its pathway.

1. 3OXOADPt LPAREN ex RPAREN (3OXOADPt_ex)
   3-Oxoadipate [extracellular space] <-> 3-Oxoadipate [periplasm]

2. Fatty acid (dodecanoate) transport via facilitated irreversible diffusion (extracellular to periplasm) (DDCAtexi)
   Dodecanoate (n-C12:0) [extracellular space] -> Dodecanoate (n-C12:0) [periplasm]

3. 4-hydroxyphenylacetate transport via diffusion (extracellular to periplasm) (HPAtex)
   4-Hydroxyphenylacetate [extracellular space] <-> 4-Hydroxyphenylacetate [periplasm]
   Genes: WP_092653964.1

4. Protoheme transport irreversible out via diffusion (periplasm to extracellular) (PHEMEtiex)
   Protoheme [periplasm] -> Protoheme [extracellular space]

5. Salmochelin S4 Fe III transport via ton system extracellular (SALCHS4FEtonex)
   H+ [periplasm] + Salmochelin-S4-Fe-III [extracellular space] -> H+ [cytosol] + Salmochelin-S4-Fe-III [periplasm]